# Multi-process regulation > calcium-dependent signalling > CBL-CIPK calcium sensor and kinase complex

Organism: Amborella trichopoda
Source: MapMan bin assignment (PLAZA 5.0)

Multi-process regulation > calcium-dependent signalling > CBL-CIPK calcium sensor and kinase complex > calcium sensor (CBL) (7):
ATR0602G077 ATR0602G126 ATR0602G247 ATR0665G152 ATR0693G279 ATR0749G044 ATR1089G053

Multi-process regulation > calcium-dependent signalling > CBL-CIPK calcium sensor and kinase complex > CBL-dependent protein kinase (CIPK) (12):
- ATR0012G010
- ATR0012G067
- ATR0579G152
- ATR0580G284
- ATR0681G047
- ATR0681G098
- ATR0739G194
- ATR0796G002
- ATR0800G058
- ATR1096G137
- ATR1098G079
- ATR1120G082

Identifier: 27.7.6
Parent bin: Multi-process regulation > calcium-dependent signalling
Child terms with annotated genes: Multi-process regulation > calcium-dependent signalling > CBL-CIPK calcium sensor and kinase complex > calcium sensor (CBL) (7); Multi-process regulation > calcium-dependent signalling > CBL-CIPK calcium sensor and kinase complex > CBL-dependent protein kinase (CIPK) (12)
